Organism: Actinidia chinensis
Source: MapMan bin assignment (PLAZA 5.0)

Subgroup 1 (8):
Actinidia14342, Actinidia39088, Actinidia38463, Actinidia07201, Actinidia29917, Actinidia24170, Actinidia26035, Actinidia39087

MapMan bin: Lipid metabolism > glycerolipid biosynthesis > triacylglycerol > phospholipid:diacylglycerol acyltransferase activities
Identifier: 5.2.3.2
Parent bin: Lipid metabolism > glycerolipid biosynthesis > triacylglycerol
Child terms with annotated genes: Lipid metabolism > glycerolipid biosynthesis > triacylglycerol > phospholipid:diacylglycerol acyltransferase activities > phospholipid:diacylglycerol acyltransferase (PDAT) (8)
